# Multi-process regulation > G-protein-dependent signalling

Organism: Oryza sativa ssp. japonica
Source: MapMan bin assignment (PLAZA 5.0)

Multi-process regulation > G-protein-dependent signalling > G-protein coupled receptor (GPCR) (1):
- LOC4340409 (G-protein coupled receptor 1)

Multi-process regulation > G-protein-dependent signalling > heterotrimeric G-protein complex (11):
LOC107278176, LOC4333518, LOC4333680, LOC4338448, LOC4339891, LOC4345752, LOC4347178, LOC4347992, LOC4350030, LOC4352684, LOC9269602

Identifier: 27.9
Parent bin: Multi-process regulation
Child terms with annotated genes: Multi-process regulation > G-protein-dependent signalling > G-protein coupled receptor (GPCR) (1); Multi-process regulation > G-protein-dependent signalling > heterotrimeric G-protein complex (11)
